MapMan bin: Solute transport > primary active transport > P-type ATPase superfamily > P4 family > phospholipid flippase complex > P4-type ATPase component ALA
Species: Dioscorea dumetorum
Database: MapMan bin assignment (PLAZA 5.0)
Identifier: 24.1.2.4.1.1
Parent bin: Solute transport > primary active transport > P-type ATPase superfamily > P4 family > phospholipid flippase complex

Genes assigned to this bin (20):
DDU728G0001, DDU059G0131, DDU521G0317, DDU553G0010, DDU059G0245, DDU022G0001, DDU635G0013, DDU727G0013, DDU802G0012, DDU274G0489, DDU274G0157, DDU613G0322, DDU512G0050, DDU778G0004, DDU059G0269, DDU049G0317, DDU556G0263, DDU800G0017, DDU613G0392, DDU693G0497
